# Degradation of flavonoids - Erythrobacter aureus
KEGG pathway err00946
Organism: Erythrobacter aureus (Prokaryotes > Bacteria > Alphaproteobacteria > Erythrobacter)
The steps and any description are KEGG's general ones. This genome's genes are matched to them by orthology.
Only part of this genome's gene assignments is listed here.
Class: Metabolism > Biosynthesis of other secondary metabolites

Flavonoids are polyphenolic compounds with the C6-C3-C6 skeleton structure. Natural flavonoids, including their O-glycoside and C-glycoside forms, are synthesized as plant secondary metabolites and thus ubiquitously found in foods of plant origin. Because of the potential health benefits of dietary flavonoids, there has been much interest in characterizing the involvement of gut microbiome and identifying key metabolites and their interactions. For example, equol metabolized from soy products is known to have estrogenic activity.

Reactions
Daidzin => Daidzein. Daidzin + H2O <=> Daidzein + beta-D-Glucose (R13051, EC 3.2.1.21). Catalysed by beta-glucosidase: DVR09_04695.
Genistin => Genistein. Genistin + H2O <=> Genistein + beta-D-Glucose (R13052, EC 3.2.1.21). Catalysed by beta-glucosidase: DVR09_04695.
Isoquercitrin => Quercetin. Isoquercitrin + H2O <=> Quercetin + beta-D-Glucose (R13065, EC 3.2.1.21). Catalysed by beta-glucosidase: DVR09_04695.
Naringenin 7-O-beta-D-glucoside => Naringenin. Naringenin 7-O-beta-D-glucoside + H2O <=> Naringenin + beta-D-Glucose (R13081, EC 3.2.1.21). Catalysed by beta-glucosidase: DVR09_04695.
